# Biosynthesis of unsaturated fatty acids - Dyadobacter sandarakinus
KEGG pathway dsn01040
Organism: Dyadobacter sandarakinus (Prokaryotes > Bacteria > Bacteroidota > Dyadobacter)
Derived from the reference map by orthology, which does not show that the pathway is active here.
Only part of this genome's gene assignments is listed here.
Class: Metabolism > Lipid metabolism

Reactions
- Palmitoyl-CoA => Hexadecanoic acid. Palmitoyl-CoA + H2O <=> CoA + Hexadecanoic acid (R01274, EC 3.1.2.2, 3.1.2.-). Catalysed by acyl-CoA thioesterase I: HWI92_09825.
- Octadecanoyl-[acyl-carrier protein] => Oleoyl-[acyl-carrier protein]. Octadecanoyl-[acyl-carrier protein] + 2 Reduced ferredoxin + Oxygen + 2 H+ <=> Oleoyl-[acyl-carrier protein] + 2 Oxidized ferredoxin + 2 H2O (R03370, EC 1.14.19.2). Catalysed by acyl-[acyl-carrier protein] desaturase: HWI92_09935.
- Stearoyl-CoA => Oleoyl-CoA. Stearoyl-CoA + 2 Ferrocytochrome b5 + Oxygen + 2 H+ <=> Oleoyl-CoA + 2 Ferricytochrome b5 + 2 H2O (R02222, EC 1.14.19.1). Catalysed by stearoyl-CoA desaturase (Delta-9 desaturase): HWI92_01400, HWI92_03170.
- Palmitoyl-CoA => Palmitoleoyl-CoA. Palmitoyl-CoA + 2 Ferrocytochrome b5 + Oxygen + 2 H+ <=> Palmitoleoyl-CoA + 2 Ferricytochrome b5 + 2 H2O (R12173, EC 1.14.19.1). Catalysed by stearoyl-CoA desaturase (Delta-9 desaturase): HWI92_01400, HWI92_03170.
